KDO(2)-lipid A biosynthesis in Sphingomonas taxi

Class: Glycolipid biosynthesis. Proteins placed by automatic annotation (unreviewed entries).

Other members. Genes: acpP (MC45_04350, A0A097EDV4)
